# Streptomycin biosynthesis - Actinocatenispora sera
KEGG pathway aser00521
Organism: Actinocatenispora sera (Prokaryotes > Bacteria > Actinomycetota > Actinocatenispora)
Genes are placed on KEGG's reference pathway by orthology. The organism may not use every step.
Class: Metabolism > Biosynthesis of other secondary metabolites

[Reactions]
- dTDP-glucose => dTDP-4-oxo-6-deoxy-D-glucose. dTDP-glucose <=> dTDP-4-oxo-6-deoxy-D-glucose + H2O (R06513, EC 4.2.1.46). Catalysed by dTDP-glucose 4,6-dehydratase: Asera_42400.
- dTDP-4-dehydro-beta-L-rhamnose => dTDP-L-rhamnose. dTDP-L-rhamnose + NADP+ <=> dTDP-4-dehydro-beta-L-rhamnose + NADPH + H+ (R02777, EC 1.1.1.133). Catalysed by dTDP-4-dehydrorhamnose reductase: Asera_47030.
- Streptomycin => Streptomycin 6-phosphate. ATP + Streptomycin <=> ADP + Streptomycin 6-phosphate (R02225, EC 2.7.1.72). Catalysed by streptomycin 6-kinase: Asera_11230.
- D-Glucose 6-phosphate <=> 1D-myo-Inositol 3-phosphate (R07324, EC 5.5.1.4). Catalysed by myo-inositol-1-phosphate synthase: Asera_11290.
- 1D-myo-Inositol 3-phosphate => myo-Inositol. 1D-myo-Inositol 3-phosphate + H2O <=> myo-Inositol + Orthophosphate (R01187, EC 3.1.3.25). Catalysed by myo-inositol-1(or 4)-monophosphatase: Asera_03350, Asera_24680, suhB (Asera_39730).
- myo-Inositol => 2,4,6/3,5-Pentahydroxycyclohexanone. myo-Inositol + NAD+ <=> 2,4,6/3,5-Pentahydroxycyclohexanone + NADH + H+ (R01183, EC 1.1.1.18). Catalysed by myo-inositol 2-dehydrogenase / D-chiro-inositol 1-dehydrogenase: iolG (Asera_40530).
- D-Glucose => D-Glucose 6-phosphate. ATP + D-Glucose <=> ADP + D-Glucose 6-phosphate (R00299, EC 2.7.1.2). Catalysed by glucokinase: Asera_04700, Asera_30250, Asera_32740, Asera_47500.
